Pathway: Fructose and mannose metabolism - Brucella sp. 2002734562
KEGG pathway bru00051
Organism: Brucella sp. 2002734562 (Prokaryotes > Bacteria > Alphaproteobacteria > Brucella)
The steps and any description are KEGG's general ones. This genome's genes are matched to them by orthology.
Class: Metabolism > Carbohydrate metabolism

GDP-Man biosynthesis, Fru-6P => GDP-Man (module M01000, complete in this genome):
1. D-Fructose 6-phosphate <=> D-Mannose 6-phosphate. D-Mannose 6-phosphate <=> D-Fructose 6-phosphate (R00772, EC 5.3.1.8). Catalysed by mannose-1-phosphate guanylyltransferase / mannose-6-phosphate isomerase: BFS01_14415; mannose-6-phosphate isomerase: BFS01_02660.
2. D-Mannose 6-phosphate <=> D-Mannose 1-phosphate (R01818, EC 5.4.2.8). Catalysed by phosphomannomutase: BFS01_02650, BFS01_14410.
3. D-Mannose 1-phosphate => GDP-mannose. GTP + D-Mannose 1-phosphate <=> Diphosphate + GDP-mannose (R00885, EC 2.7.7.13). Catalysed by mannose-1-phosphate guanylyltransferase: BFS01_02655; mannose-1-phosphate guanylyltransferase / mannose-6-phosphate isomerase: BFS01_14415.

Further reactions:
* GDP-mannose => GDP-4-dehydro-6-deoxy-D-mannose. GDP-mannose <=> GDP-4-dehydro-6-deoxy-D-mannose + H2O (R00888, EC 4.2.1.47). Catalysed by GDPmannose 4,6-dehydratase: BFS01_02585.
* D-Fructose => D-Fructose 6-phosphate. ATP + D-Fructose <=> ADP + D-Fructose 6-phosphate (R00760, EC 2.7.1.4). Catalysed by fructokinase: BFS01_00535.
* D-Fructose 1,6-bisphosphate => D-Fructose 6-phosphate. D-Fructose 1,6-bisphosphate + H2O <=> D-Fructose 6-phosphate + Orthophosphate (R00762, EC 3.1.3.11). Catalysed by fructose-1,6-bisphosphatase I: BFS01_12135; fructose-1,6-bisphosphatase II / sedoheptulose-1,7-bisphosphatase: BFS01_06150.
* D-Fructose 1,6-bisphosphate <=> D-Glyceraldehyde 3-phosphate. D-Fructose 1,6-bisphosphate <=> Glycerone phosphate + D-Glyceraldehyde 3-phosphate (R01068, EC 4.1.2.13). Catalysed by fructose-bisphosphate aldolase, class II: BFS01_12140.
* D-Glyceraldehyde 3-phosphate <=> Glycerone phosphate (R01015, EC 5.3.1.1). Catalysed by triosephosphate isomerase (TIM): BFS01_05530.
* D-Fructose 1-phosphate <=> Glycerone phosphate + D-Glyceraldehyde (R02568, EC 4.1.2.13). Catalysed by fructose-bisphosphate aldolase, class II: BFS01_12140.
* D-Mannose => D-Mannose 6-phosphate. Protein N(pi)-phospho-L-histidine + D-Mannose <=> Protein histidine + D-Mannose 6-phosphate (R02630, EC 2.7.1.191). Catalysed by mannose PTS system EIIA component: BFS01_09980.
* 2,4-Diketo-3-deoxy-L-fuconate => (S)-Lactate. 2,4-Diketo-3-deoxy-L-fuconate + H2O <=> (S)-Lactate + Pyruvate (R10691, EC 3.7.1.26). Catalysed by 2,4-didehydro-3-deoxy-L-rhamnonate hydrolase: BFS01_01150.
* alpha-D-Glucose <=> D-Fructose (R00878, EC 5.3.1.5). Catalysed by xylose isomerase: BFS01_02695.
* L-Fuculose 1-phosphate => (S)-Lactaldehyde + Glycerone phosphate. L-Fuculose 1-phosphate <=> Glycerone phosphate + (S)-Lactaldehyde (R02262, EC 4.1.2.17). Catalysed by L-fuculose-phosphate aldolase: BFS01_15420.
* L-Fuconate => 2-Dehydro-3-deoxy-L-fuconate. L-Fuconate <=> 2-Dehydro-3-deoxy-L-fuconate + H2O (R03688, EC 4.2.1.68). Catalysed by L-fuconate dehydratase: BFS01_01155.
* 2-Dehydro-3-deoxy-L-fuconate => 2,4-Diketo-3-deoxy-L-fuconate. 2-Dehydro-3-deoxy-L-fuconate + NAD+ <=> 2,4-Diketo-3-deoxy-L-fuconate + NADH + H+ (R10690, EC 1.1.1.434). Catalysed by 2-dehydro-3-deoxy-L-fuconate 4-dehydrogenase: BFS01_01145.
* alpha-L-Fucopyranose <=> beta-L-Fucopyranose (R10764, EC 5.1.3.29). Catalysed by L-fucose mutarotase: BFS01_06470.
* D-Mannitol 1-phosphate <=> Mannitol. D-Mannitol 1-phosphate + H2O <=> Mannitol + Orthophosphate (R02167, EC 3.1.3.22). Catalysed by mannitol-1-/sugar-/sorbitol-6-phosphatase: BFS01_04180.

Compounds on the reference map, across all species:
D-Fructose 6-phosphate; D-Fructose; GDP-mannose; Glycerone phosphate; D-Glyceraldehyde 3-phosphate; D-Mannose; (S)-Lactate; L-Sorbose; alpha-D-Glucose; D-Mannose 6-phosphate; GDP-L-fucose; D-Fructose 1,6-bisphosphate; Mannitol; (S)-Lactaldehyde; Mannan; L-Rhamnose; D-Glyceraldehyde; D-Mannose 1-phosphate; D-Mannitol 1-phosphate; beta-D-Fructose 2,6-bisphosphate; D-Sorbitol; L-Rhamnulose; GDP-D-mannuronate; L-Fucose; D-Fructose 1-phosphate; Sorbitol 6-phosphate; L-Fuculose 1-phosphate; L-Rhamnulose 1-phosphate; GDP-4-dehydro-6-deoxy-D-mannose; Fructan; D-Allose; L-Fuconate; L-Fuculose; (Alginate)n; L-Rhamnonate; L-Rhamnofuranose; 1,4-beta-D-Mannan; Sorbose 1-phosphate; D-Allose 6-phosphate; GDP-6-deoxy-D-talose; L-Fucose 1-phosphate; L-Rhamnono-1,4-lactone; GDP-6-deoxy-D-mannose; beta-D-Fructose 2-phosphate; 2-Dehydro-3-deoxy-L-fuconate; 2-Dehydro-3-deoxy-L-rhamnonate; (beta-D-Mannuronate)n; Oligouronide with 4-deoxy-alpha-L-erythro-hex-4-enopyranuronosyl group; ADP-mannose; 2-(alpha-D-Mannosyl)-3-phosphoglycerate; 2-O-(alpha-D-Mannosyl)-D-glycerate; L-Fucono-1,5-lactone; D-Allulose 6-phosphate; 2,4-Diketo-3-deoxy-L-fuconate; beta-L-Fucopyranose

Modules complete in this genome:
* GDP-Man biosynthesis, Fru-6P => GDP-Man (M01000)

Related pathways:
* Glycolysis / Gluconeogenesis; Galactose metabolism; Ascorbate and aldarate metabolism; Amino sugar and nucleotide sugar metabolism; Pyruvate metabolism
